4 hydroxyphenylacetate catabolism in Micromonospora sediminicola DSM 45794
Subsystem of EMBL GEMs Micromonospora sediminicola DSM 45794, a genome-scale metabolic model of Micromonospora sediminicola DSM 45794. It holds 5 reactions and 1 gene.
The model file names no subsystems; reactions are grouped by the subsystem or pathway that their identifiers have in BiGG, VMH, KEGG or MetaCyc, so a group may be only a fragment of its pathway.

- FADH2 + O2 + 4-Hydroxyphenylacetate -> FAD + H2O + 3-4-Dihydroxyphenylacetate in the cytosol. 4 hydroxyphenylacetate 3 monooxygenase FADH2 (EC 1.14.14.9), no gene assigned.
- O2 + 3-4-Dihydroxyphenylacetate -> H+ + 2-Hydroxy-5-carboxymethylmuconate-Semialdehyde in the cytosol. 3 4 dihydroxyphenylacetate 2 3 dioxygenase (EC 1.13.11.15), no gene assigned.
- H2O + NAD+ + 2-Hydroxy-5-carboxymethylmuconate-Semialdehyde -> 2 H+ + NADH + 5-Carboxymethyl-2-hydroxymuconate in the cytosol. 4 carboxy 2 hydroxymuconate 6 semialdehyde dehydrogenase (EC 1.2.1.60), no gene assigned.
- 5-Carboxymethyl-2-hydroxymuconate -> 5-Carboxy-2-oxohept-3-enedioate in the cytosol. 5 carboxymethyl 2 hydroxymuconate delta isomerase (EC 5.3.3.10), no gene assigned.
- H+ + 5-Carboxy-2-oxohept-3-enedioate -> CO2 + 2-Hydroxyhepta-2-4-dienedioate in the cytosol. 5 carboxy 2 oxohept 3 enedioate decarboxylation, encoded by WP_091580496.1.